Gut microbiome atlas model msp_0495: Transport
Organism: unclassified Prevotellaceae (metagenomic species pangenome msp_0495)
161 reactions.
The model file names no subsystems; reactions are grouped by the subsystem or pathway that their identifiers have in BiGG, VMH, KEGG or MetaCyc, so a group may be only a fragment of its pathway.

reaction | equation | compartment | EC | gene rule | PMID
cytochrome-c peroxidase | 2 Cytochrome c2+ [cytosol] + 2 H+ [extracellular] + H2O2 [extracellular] → 2 Cytochrome c3+ [cytosol] + 2 H2O [extracellular] | several | 1.11.1.5 | - | -
t_Cl | Cl- [boundary] ⇌ Cl- [cytosol] | several | - | - | -
t_Sulfate | Sulfate [boundary] ⇌ Sulfate [cytosol] | several | - | - | -
t_Cu2+ | Cu2+ [boundary] ⇌ Cu2+ [cytosol] | several | - | - | -
t_Mg | Mg [boundary] ⇌ Mg [cytosol] | several | - | - | -
t_Ca2+ | Ca2+ [boundary] ⇌ Ca2+ [cytosol] | several | - | - | -
t_NH3 | NH3 [boundary] ⇌ NH3 [cytosol] | several | - | - | -
t_H2O | H2O [boundary] ⇌ H2O [cytosol] | several | - | - | -
t_Biomass | Biomass [boundary] ⇌ Biomass [cytosol] | several | - | - | -
t_Butyrate | Butyrate [boundary] ⇌ Butyrate [cytosol] | several | - | - | -
t_D-Lactate | D-Lactate [boundary] ⇌ D-Lactate [cytosol] | several | - | - | -
t_Ethanol | Ethanol [boundary] ⇌ Ethanol [cytosol] | several | - | - | -
t_Formate | Formate [boundary] ⇌ Formate [cytosol] | several | - | - | -
t_H2 | H2 [boundary] ⇌ H2 [cytosol] | several | - | - | -
t_Nitrite | Nitrite [boundary] ⇌ Nitrite [cytosol] | several | - | - | -
t_Phosphate | Phosphate [boundary] ⇌ Phosphate [cytosol] | several | - | - | -
t_Propionate | Propionate [boundary] ⇌ Propionate [cytosol] | several | - | - | -
t_O2 | O2 [boundary] ⇌ O2 [cytosol] | several | - | - | -
t_D-Glucose | D-Glucose [boundary] ⇌ D-Glucose [cytosol] | several | - | - | -
t_CO2 | CO2 [boundary] ⇌ CO2 [cytosol] | several | - | - | -
t_Acetate | Acetate [boundary] ⇌ Acetate [cytosol] | several | - | - | -
t_Succinate | Succinate [boundary] ⇌ Succinate [cytosol] | several | - | - | -
t_(S,S)-2,3-Butanediol | (S,S)-2,3-Butanediol [boundary] ⇌ (S,S)-2,3-Butanediol [cytosol] | several | - | - | -
t_H2S | H2S [boundary] ⇌ H2S [cytosol] | several | - | - | -
t_Fe2 | Fe2+ [boundary] ⇌ Fe2+ [cytosol] | several | - | - | -
t_fe3 | fe3 [boundary] ⇌ fe3 [cytosol] | several | - | - | -
t_Acetaldehyde | Acetaldehyde [boundary] ⇌ Acetaldehyde [cytosol] | several | - | - | -
t_Adenosine | Adenosine [boundary] ⇌ Adenosine [cytosol] | several | - | - | -
t_AMP | AMP [boundary] ⇌ AMP [cytosol] | several | - | - | -
t_Amylotriose | Amylotriose [boundary] ⇌ Amylotriose [cytosol] | several | - | - | -
t_BIOT | BIOT [boundary] ⇌ BIOT [cytosol] | several | - | - | -
t_Choline | Choline [boundary] ⇌ Choline [cytosol] | several | - | - | -
t_Cytidine | Cytidine [boundary] ⇌ Cytidine [cytosol] | several | - | - | -
t_Cytosine | Cytosine [boundary] ⇌ Cytosine [cytosol] | several | - | - | -
t_DAlanine | D-Alanine [boundary] ⇌ D-Alanine [cytosol] | several | - | - | -
t_Deoxyadenosine | Deoxyadenosine [boundary] ⇌ Deoxyadenosine [cytosol] | several | - | - | -
t_Deoxycytidine | Deoxycytidine [boundary] ⇌ Deoxycytidine [cytosol] | several | - | - | -
t_Deoxyguanosine | Deoxyguanosine [boundary] ⇌ Deoxyguanosine [cytosol] | several | - | - | -
t_Deoxyinosine | Deoxyinosine [boundary] ⇌ Deoxyinosine [cytosol] | several | - | - | -
t_Deoxyuridine | Deoxyuridine [boundary] ⇌ Deoxyuridine [cytosol] | several | - | - | -
t_DRibose | D-Ribose [boundary] ⇌ D-Ribose [cytosol] | several | - | - | -
t_DSerine | D-Serine [boundary] ⇌ D-Serine [cytosol] | several | - | - | -
t_GLUM | GLUM [boundary] ⇌ GLUM [cytosol] | several | - | - | -
t_Glycerol | Glycerol [boundary] ⇌ Glycerol [cytosol] | several | - | - | -
t_GSH | GSH [boundary] ⇌ GSH [cytosol] | several | - | - | -
t_Guanine | Guanine [boundary] ⇌ Guanine [cytosol] | several | - | - | -
t_H2S2O3 | H2S2O3 [boundary] ⇌ H2S2O3 [cytosol] | several | - | - | -
t_Heme | Heme [boundary] ⇌ Heme [cytosol] | several | - | - | -
t_Homocysteine | Homocysteine [boundary] ⇌ Homocysteine [cytosol] | several | - | - | -
t_HYXN | HYXN [boundary] ⇌ HYXN [cytosol] | several | - | - | -
t_Inosine | Inosine [boundary] ⇌ Inosine [cytosol] | several | - | - | -
t_LACT | LACT [boundary] ⇌ LACT [cytosol] | several | - | - | -
t_LAlanine | L-Alanine [boundary] ⇌ L-Alanine [cytosol] | several | - | - | -
t_LArabinose | L-Arabinose [boundary] ⇌ L-Arabinose [cytosol] | several | - | - | -
t_LArginine | L-Arginine [boundary] ⇌ L-Arginine [cytosol] | several | - | - | -
t_LAsparagine | L-Asparagine [boundary] ⇌ L-Asparagine [cytosol] | several | - | - | -
t_LAspartate | L-Aspartate [boundary] ⇌ L-Aspartate [cytosol] | several | - | - | -
t_LCysteine | L-Cysteine [boundary] ⇌ L-Cysteine [cytosol] | several | - | - | -
t_LGlutamate | L-Glutamate [boundary] ⇌ L-Glutamate [cytosol] | several | - | - | -
t_LGlutamine | L-Glutamine [boundary] ⇌ L-Glutamine [cytosol] | several | - | - | -
t_LHistidine | L-Histidine [boundary] ⇌ L-Histidine [cytosol] | several | - | - | -
t_LInositol | L-Inositol [boundary] ⇌ L-Inositol [cytosol] | several | - | - | -
t_LIsoleucine | L-Isoleucine [boundary] ⇌ L-Isoleucine [cytosol] | several | - | - | -
t_LLeucine | L-Leucine [boundary] ⇌ L-Leucine [cytosol] | several | - | - | -
t_LLysine | L-Lysine [boundary] ⇌ L-Lysine [cytosol] | several | - | - | -
t_LMethionine | L-Methionine [boundary] ⇌ L-Methionine [cytosol] | several | - | - | -
t_LPhenylalanine | L-Phenylalanine [boundary] ⇌ L-Phenylalanine [cytosol] | several | - | - | -
t_LThreonine | L-Threonine [boundary] ⇌ L-Threonine [cytosol] | several | - | - | -
t_LTryptophan | L-Tryptophan [boundary] ⇌ L-Tryptophan [cytosol] | several | - | - | -
t_LTyrosine | L-Tyrosine [boundary] ⇌ L-Tyrosine [cytosol] | several | - | - | -
t_LValine | L-Valine [boundary] ⇌ L-Valine [cytosol] | several | - | - | -
t_Maltose | Maltose [boundary] ⇌ Maltose [cytosol] | several | - | - | -
t_Niacin | Niacin [boundary] ⇌ Niacin [cytosol] | several | - | - | -
t_Ornithine | Ornithine [boundary] ⇌ Ornithine [cytosol] | several | - | - | -
t_PPi | PPi [boundary] ⇌ PPi [cytosol] | several | - | - | -
t_Pyridoxol | Pyridoxol [boundary] ⇌ Pyridoxol [cytosol] | several | - | - | -
t_XAN | XAN [boundary] ⇌ XAN [cytosol] | several | - | - | -
t_5Deoxyadenosine | 5'-Deoxyadenosine [boundary] ⇌ 5'-Deoxyadenosine [cytosol] | several | - | - | -
t_Acetoacetate | Acetoacetate [boundary] ⇌ Acetoacetate [cytosol] | several | - | - | -
t_BET | BET [boundary] ⇌ BET [cytosol] | several | - | - | -
t_Calomide | Calomide [boundary] ⇌ Calomide [cytosol] | several | - | - | -
t_Carnosine | Carnosine [boundary] ⇌ Carnosine [cytosol] | several | - | - | -
t_Cbl | Cbl [boundary] ⇌ Cbl [cytosol] | several | - | - | -
t_Citrate | Citrate [boundary] ⇌ Citrate [cytosol] | several | - | - | -
t_CysGly | Cys-Gly [boundary] ⇌ Cys-Gly [cytosol] | several | - | - | -
t_Dulcose | Dulcose [boundary] ⇌ Dulcose [cytosol] | several | - | - | -
t_Glycine | Glycine [boundary] ⇌ Glycine [cytosol] | several | - | - | -
t_Glycolaldehyde | Glycolaldehyde [boundary] ⇌ Glycolaldehyde [cytosol] | several | - | - | -
t_LProline | L-Proline [boundary] ⇌ L-Proline [cytosol] | several | - | - | -
t_Maltohexaose | Maltohexaose [boundary] ⇌ Maltohexaose [cytosol] | several | - | - | -
t_Methanol | Methanol [boundary] ⇌ Methanol [cytosol] | several | - | - | -
t_NAcetylDglucosamine | N-Acetyl-D-glucosamine [boundary] ⇌ N-Acetyl-D-glucosamine [cytosol] | several | - | - | -
t_PM | PM [boundary] ⇌ PM [cytosol] | several | - | - | -
t_Putrescine | Putrescine [boundary] ⇌ Putrescine [cytosol] | several | - | - | -
t_Pyridoxal | Pyridoxal [boundary] ⇌ Pyridoxal [cytosol] | several | - | - | -
t_Riboflavin | Riboflavin [boundary] ⇌ Riboflavin [cytosol] | several | - | - | -
t_Sorbitol | Sorbitol [boundary] ⇌ Sorbitol [cytosol] | several | - | - | -
t_Spermidine | Spermidine [boundary] ⇌ Spermidine [cytosol] | several | - | - | -
t_Sucrose | Sucrose [boundary] ⇌ Sucrose [cytosol] | several | - | - | -
t_Taurine | Taurine [boundary] ⇌ Taurine [cytosol] | several | - | - | -
t_Thiamin | Thiamin [boundary] ⇌ Thiamin [cytosol] | several | - | - | -
t_Thyminose | Thyminose [boundary] ⇌ Thyminose [cytosol] | several | - | - | -
t_Uracil | Uracil [boundary] ⇌ Uracil [cytosol] | several | - | - | -
t_Uridine | Uridine [boundary] ⇌ Uridine [cytosol] | several | - | - | -
t_Mn2+ | Mn2+ [boundary] ⇌ Mn2+ [cytosol] | several | - | - | -
t_Formaldehyde | Formaldehyde [boundary] ⇌ Formaldehyde [cytosol] | several | - | - | -
t_Fumarate | Fumarate [boundary] ⇌ Fumarate [cytosol] | several | - | - | -
t_Adenine | Adenine [boundary] ⇌ Adenine [cytosol] | several | - | - | -
t_Nicotinamide | Nicotinamide [boundary] ⇌ Nicotinamide [cytosol] | several | - | - | -
t_4-Hydroxybenzoate | 4-Hydroxybenzoate [boundary] ⇌ 4-Hydroxybenzoate [cytosol] | several | - | - | -
t_Co2+ | Co2+ [boundary] ⇌ Co2+ [cytosol] | several | - | - | -
t_D-Glutamate | D-Glutamate [boundary] ⇌ D-Glutamate [cytosol] | several | - | - | -
t_Chorismate | Chorismate [boundary] ⇌ Chorismate [cytosol] | several | - | - | -
t_Folate | Folate [boundary] ⇌ Folate [cytosol] | several | - | - | -
t_N-Acetyl-D-mannosamine | N-Acetyl-D-mannosamine [boundary] ⇌ N-Acetyl-D-mannosamine [cytosol] | several | - | - | -
t_Siroheme | Siroheme [boundary] ⇌ Siroheme [cytosol] | several | - | - | -
t_Selenate | Selenate [boundary] ⇌ Selenate [cytosol] | several | - | - | -
t_Menaquinone 7 | Menaquinone 7 [boundary] ⇌ Menaquinone 7 [cytosol] | several | - | - | -
NADH dehydrogenase (menaquinone-7 & 4 protons) | NADH [cytosol] + 5 H+ [cytosol] + Menaquinone 7 [cytosol] → NAD [cytosol] + mql7 [cytosol] + 4 H+ [extracellularC] | several | 1.6.5.3 | - | -
NADH dehydrogenase (Menaquinone 7 & 2 protons) | NADH [cytosol] + 3 H+ [cytosol] + Menaquinone 7 [cytosol] → NAD [cytosol] + mql7 [cytosol] + 2 H+ [extracellularC] | several | - | - | -
t_2-Demethylmenaquinone 8 | 2-Demethylmenaquinone 8 [boundary] ⇌ 2-Demethylmenaquinone 8 [cytosol] | several | - | - | -
NADH dehydrogenase (demethylmenaquinone-8 & 3 protons) (periplasm) | NADH [cytosol] + 2-Demethylmenaquinone 8 [cytosol] + H+ [extracellularC] → NAD [cytosol] + 2-Demethylmenaquinol 8 [cytosol] | several | 1.6.5.3 | - | -
NADH dehydrogenase (demethylmenaquinone-8 & 2.8 protons) | NADH [cytosol] + 3.8 H+ [cytosol] + 2-Demethylmenaquinone 8 [cytosol] → NAD [cytosol] + 2-Demethylmenaquinol 8 [cytosol] + 2.8 H+ [extracellularC] | several | 1.6.5.3 | - | -
t_Menaquinone 8 | Menaquinone 8 [boundary] ⇌ Menaquinone 8 [cytosol] | several | - | - | -
NADH dehydrogenase (menaquinone-8 & 3 protons) (periplasm) | NADH [cytosol] + 4 H+ [cytosol] + Menaquinone 8 [cytosol] → NAD [cytosol] + Menaquinol 8 [cytosol] + 3 H+ [extracellularC] | several | 1.6.5.3 | - | -
NADH dehydrogenase (menaquinone-8 & 2 protons) | NADH [cytosol] + 3 H+ [cytosol] + Menaquinone 8 [cytosol] → NAD [cytosol] + Menaquinol 8 [cytosol] + 2 H+ [extracellularC] | several | 1.6.5.3 | - | -
t_Ubiquinone-8 | Ubiquinone-8 [boundary] ⇌ Ubiquinone-8 [cytosol] | several | - | - | -
t_2-Oxobutyrate | 2-Oxobutyrate [boundary] ⇌ 2-Oxobutyrate [cytosol] | several | - | - | -
t_3MOP | 3MOP [boundary] ⇌ 3MOP [cytosol] | several | - | - | -
t_ABEE | ABEE [boundary] ⇌ ABEE [cytosol] | several | - | - | -
t_Neu5Ac | Neu5Ac [boundary] ⇌ Neu5Ac [cytosol] | several | - | - | -
t_Glycerol-3-phosphate | Glycerol-3-phosphate [boundary] ⇌ Glycerol-3-phosphate [cytosol] | several | - | - | -
t_H+ | H+ [boundary] ⇌ H+ [cytosol] | several | - | - | -
t_indol | indol [boundary] ⇌ indol [cytosol] | several | - | - | -
t_Nicotinamide ribonucleotide | Nicotinamide ribonucleotide [boundary] ⇌ Nicotinamide ribonucleotide [cytosol] | several | - | - | -
t_PAN | PAN [boundary] ⇌ PAN [cytosol] | several | - | - | -
t_Pyridoxal phosphate | Pyridoxal phosphate [boundary] ⇌ Pyridoxal phosphate [cytosol] | several | - | - | -
t_Zn2+ | Zn2+ [boundary] ⇌ Zn2+ [cytosol] | several | - | - | -
t_1,2-Diacyl-sn-glycerol dioctadecanoyl | 1,2-Diacyl-sn-glycerol dioctadecanoyl [boundary] ⇌ 1,2-Diacyl-sn-glycerol dioctadecanoyl [cytosol] | several | - | - | -
t_meso-2,6-Diaminopimelate | meso-2,6-Diaminopimelate [boundary] ⇌ meso-2,6-Diaminopimelate [cytosol] | several | - | - | -
t_L-Serine | L-Serine [boundary] ⇌ L-Serine [cytosol] | several | - | - | -
t_D-Fructose | D-Fructose [boundary] ⇌ D-Fructose [cytosol] | several | - | - | -
t_D-Mannose | D-Mannose [boundary] ⇌ D-Mannose [cytosol] | several | - | - | -
t_Oxalate | Oxalate [boundary] ⇌ Oxalate [cytosol] | several | - | - | -
t_L-Rhamnose | L-Rhamnose [boundary] ⇌ L-Rhamnose [cytosol] | several | - | - | -
t_beta D-Galactose | beta D-Galactose [boundary] ⇌ beta D-Galactose [cytosol] | several | - | - | -
t_L-Fucose | L-Fucose [boundary] ⇌ L-Fucose [cytosol] | several | - | - | -
t_Arabinan | Arabinan [boundary] ⇌ Arabinan [cytosol] | several | - | - | -
t_Starch | Starch [boundary] ⇌ Starch [cytosol] | several | - | - | -
t_octanoate | octanoate [boundary] ⇌ octanoate [cytosol] | several | - | - | -
t_Melibiose | Melibiose [boundary] ⇌ Melibiose [cytosol] | several | - | - | -
t_Amylose | Amylose [boundary] ⇌ Amylose [cytosol] | several | - | - | -
t_Raffinose_Melitose | Melitose [boundary] ⇌ Melitose [cytosol] | several | - | - | -
t_Isovaleric_acid | Isovaleric acid [boundary] ⇌ Isovaleric acid [cytosol] | several | - | - | -
t_H2O2 | H2O2 [boundary] ⇌ H2O2 [cytosol] | several | - | - | -
NADH dehydrogenase (ubiquinone-8 & 3 protons) (periplasm) | NADH [cytosol] + 4 H+ [cytosol] + Ubiquinone-8 [cytosol] → NAD [cytosol] + Ubiquinol-8 [cytosol] + 3 H+ [extracellularC] | several | 1.6.5.3 | - | -
NADH:ubiquinone oxidoreductase | QH2 [cytosol] → Q [cytosol] + 2 H+ [extracellularC] | several | 1.6.5.3, 1.6.99.3 | - | -
NADH dehydrogenase (ubiquinone-8 & 4 protons) | NADH [cytosol] + 5 H+ [cytosol] + Ubiquinone-8 [cytosol] → NAD [cytosol] + Ubiquinol-8 [cytosol] + 4 H+ [extracellularC] | several | 1.6.5.3 | - | -
NADH dehydrogenase (methylmenaquinone-7 & 4 protons) | NADH [cytosol] + 5 H+ [cytosol] + methylmenaquinone 7 [cytosol] → NAD [cytosol] + methymenaquinol 7 [cytosol] + 4 H+ [extracellularC] | several | 1.6.5.3 | - | -
NADH dehydrogenase (ubiquinone-8 & 3.5 protons) | NADH [cytosol] + 4.5 H+ [cytosol] + Ubiquinone-8 [cytosol] → NAD [cytosol] + Ubiquinol-8 [cytosol] + 3.5 H+ [extracellularC] | several | 1.6.5.3 | - | -
t_Sulfite | Sulfite [boundary] ⇌ Sulfite [cytosol] | several | - | - | -